One subsystem of ccrgem Chondrus 1.3, a genome-scale metabolic model of Chondrus crispus: 4 reactions and 8 genes.

- D-glucopyranose 6-phosphate <=> β-D-fructofuranose 6-phosphate in the cytosol. glucose-6-phosphate isomerase, encoded by (CHC_T00008268001_1) or (CHC_T00009370001_1) or (CHC_T00009370001).
- D-mannopyranose 6-phosphate <=> β-D-fructofuranose 6-phosphate in the cytosol. D-mannose-6-phosphate aldose-ketose-isomerase, encoded by CHC_T00005574001_1.
- α-D-mannose 1-phosphate <=> D-mannopyranose 6-phosphate in the cytosol. phosphomannomutase, encoded by (CHC_T00009219001_1) or (CHC_T00003000001_1) or (CHC_T00009219001).
- H+ + α-D-mannose 1-phosphate + GTP => GDP-α-D-mannose + diphosphate in the cytosol. GTP:alpha-D-mannose-1-phosphate guanylyltransferase, encoded by CHC_T00009182001_1.

Subsystem: GDP-mannose biosynthesis